L-glutamate biosynthesis via GLT pathway in Collybiopsis luxurians FD-317 M1

Class: Amino-acid biosynthesis. Proteins placed by automatic annotation (unreviewed entries).

Sub-pathway: L-glutamate from 2-oxoglutarate and L-glutamine (NAD(+) route)
Step 1 of 1: glutamate synthase (NADH) (EC 1.4.1.14). Genes: GYMLUDRAFT_40650 (A0A0D0CVC2)
  2 L-glutamate + NAD(+) = L-glutamine + 2-oxoglutarate + NADH + H(+) [RHEA:13753]
